A KEGG organism pathway
Organism: Geothrix oryzae (Prokaryotes > Bacteria > Acidobacteriota > Geothrix)
Derived from the reference map by orthology, which does not show that the pathway is active here.
Only part of this genome's gene assignments is listed here.

## Genes
  rpoA (GETHOR_27190): DNA-directed RNA polymerase subunit alpha [K03040; EC 2.7.7.6]
  rpoB (GETHOR_25780): DNA-directed RNA polymerase subunit beta [K03043; EC 2.7.7.6]
  rpoC (GETHOR_25770): DNA-directed RNA polymerase subunit beta' [K03046; EC 2.7.7.6]

Name of this pathway: RNA polymerase - Geothrix oryzae
KEGG pathway gex03020
Class: Genetic Information Processing > Transcription
